Tetrahydrofolate interconversion in Barnesiella viscericola DSM 18177

Class: One-carbon metabolism. Proteins placed by automatic annotation (unreviewed entries).

Member: glycine hydroxymethyltransferase (EC 2.1.2.1). Genes: glyA (BARVI_09775, W0EV57)
  (6R)-5,10-methylene-5,6,7,8-tetrahydrofolate + glycine + H2O = (6S)-5,6,7,8-tetrahydrofolate + L-serine [RHEA:15481]
Member: methylenetetrahydrofolate reductase (NADH) (EC 1.5.1.54); methylenetetrahydrofolate reductase [NAD(P)H] (EC 1.5.1.20). Genes: BARVI_02745 (W0ERU2)
  (6S)-5-methyl-5,6,7,8-tetrahydrofolate + NAD(+) = (6R)-5,10-methylene-5,6,7,8-tetrahydrofolate + NADH + H(+) [RHEA:19821]
Member: methenyltetrahydrofolate cyclohydrolase (EC 3.5.4.9); methylenetetrahydrofolate dehydrogenase (NADP(+)) (EC 1.5.1.5). Genes: folD (BARVI_12655, W0ERN6)
  (6R)-5,10-methenyltetrahydrofolate + H2O = (6R)-10-formyltetrahydrofolate + H(+) [RHEA:23700]
  (6R)-5,10-methylene-5,6,7,8-tetrahydrofolate + NADP(+) = (6R)-5,10-methenyltetrahydrofolate + NADPH [RHEA:22812]
